Glycolysis in Fimbriimonas ginsengisoli Gsoil 348 GSoil 348

Genome GCF_000724625.1 (Other_Bacteria); 13 of 18 orthologous groups present.

- Pgi, Glucose-6-phosphate isomerase (COG0166; EC 5.3.1.9): OP10G_RS10710 (WP_025225893.1, 350 aa), OP10G_RS20085 (WP_025228643.1, 558 aa)
  alpha-D-glucose 6-phosphate = beta-D-fructose 6-phosphate
- OxdD, Oxalate decarboxylase/archaeal phosphoglucose isomerase (COG2140; EC 5.3.1.9): OP10G_RS06285 (WP_025226736.1, 107 aa), OP10G_RS12405 (WP_025225565.1, 169 aa)
  alpha-D-glucose 6-phosphate = beta-D-fructose 6-phosphate
- PfkA, 6-phosphofructokinase, ATP- or PPi-dependent (COG0205; EC 2.7.1.11;EC 2.7.1.90): OP10G_RS14560 (WP_025229704.1, 320 aa), OP10G_RS15745 (WP_025229481.1, 366 aa)
  beta-D-fructose 6-phosphate + ATP = beta-D-fructose 1,6-bisphosphate + ADP + H(+); beta-D-fructose 6-phosphate + diphosphate = beta-D-fructose 1,6-bisphosphate + phosphate + H(+)
- RbsK, 6-phosphofructokinase, ribokinase family (COG0524; EC 2.7.1.11): OP10G_RS02530 (WP_025227455.1, 306 aa), OP10G_RS15040 (WP_025229612.1, 375 aa), OP10G_RS21500 (WP_025228372.1, 306 aa)
  beta-D-fructose 6-phosphate + ATP = beta-D-fructose 1,6-bisphosphate + ADP + H(+)
- Fba, Fructose bisphosphate aldolase, class II (COG0191; EC 4.1.2.13): OP10G_RS22215 (WP_025228232.1, 341 aa)
  beta-D-fructose 1,6-bisphosphate = D-glyceraldehyde 3-phosphate + dihydroxyacetone phosphate
- FbaB, Fructose bisphosphate aldolase, class IA (COG1830; EC 4.1.2.13): OP10G_RS05525 (WP_025226884.1, 355 aa), OP10G_RS14675 (WP_038475390.1, 274 aa)
  beta-D-fructose 1,6-bisphosphate = D-glyceraldehyde 3-phosphate + dihydroxyacetone phosphate
- TpiA, Triosephosphate isomerase (COG0149; EC 5.3.1.1): OP10G_RS19110 (WP_025228827.1, 263 aa)
  D-glyceraldehyde 3-phosphate = dihydroxyacetone phosphate
- GapA, Glyceraldehyde-3-phosphate dehydrogenase (COG0057; EC 1.2.1.12): OP10G_RS03025 (WP_025227358.1, 335 aa)
  D-glyceraldehyde 3-phosphate + phosphate + NAD(+) = (2R)-3-phospho-glyceroyl phosphate + NADH + H(+)
- Pgk, 3-phosphoglycerate kinase (COG0126; EC 2.7.2.3): OP10G_RS20330 (WP_275451274.1, 391 aa)
  (2R)-3-phosphoglycerate + ATP = (2R)-3-phospho-glyceroyl phosphate + ADP
- GpmA, Phosphoglycerate mutase, BPG-dependent (COG0588; EC 5.4.2.11): OP10G_RS17570 (WP_025229131.1, 201 aa)
  (2R)-2-phosphoglycerate = (2R)-3-phosphoglycerate
- ApgM, Phosphoglycerate mutase, BPG-independent, archaeal type (COG3635; EC 5.4.2.12): OP10G_RS22835 (WP_025228111.1, 368 aa)
  (2R)-2-phosphoglycerate = (2R)-3-phosphoglycerate
- Eno, Enolase (COG0148; EC 4.2.1.11): OP10G_RS18360 (WP_025228977.1, 432 aa)
  (2R)-2-phosphoglycerate = phosphoenolpyruvate + H2O
- PykF, Pyruvate kinase (COG0469; EC 2.7.1.40): OP10G_RS06135 (WP_025226765.1, 469 aa)
  pyruvate + ATP = phosphoenolpyruvate + ADP + H(+)
Not found in this genome: Glk (COG0837), Hxk (COG5026), Pfk2 (COG4809), Fba1 (COG3588), GpmI (COG0696)
